One subsystem of Path2Models BMID000000141350, a genome-scale metabolic model of Serratia sp. AS12: 1 reaction and 3 genes.
The model assigns no subsystems; reactions are grouped by the KEGG pathway of their KEGG reaction, so a group may be only a fragment of its pathway. Arrows are two-way because the pipeline did not curate directions.

reaction | equation | compartment | EC | gene rule | PMID
(1S,2R)-1-C-(indol-3-yl)glycerol 3-phosphate D-glyceraldehyde-3-phosphate-lyase | indole + D-glyceraldehyde 3-phosphate ⇌ (1S,2R)-1-C-(indol-3-yl)glycerol 3-phosphate(2-) | intracellular | 4.1.2.8, 4.2.1.20 | SerAS12_2667 or MetaCyc_GH4I_2731_MONOMER or MetaCyc_GH4I_2732_MONOMER | -

Genes: SerAS12_2667, MetaCyc_GH4I_2731_MONOMER, MetaCyc_GH4I_2732_MONOMER

Subsystem: Benzoxazinoid biosynthesis